A KEGG organism pathway
Organism: Bactrocera dorsalis (oriental fruit fly) (Eukaryotes > Animals > Insects > Diptera)
Genes are placed on KEGG's reference pathway by orthology. The organism may not use every step.

Reaction sequence 1:
Step 1: alpha-D-Glucose => alpha-D-Glucose 6-phosphate. ATP + alpha-D-Glucose <=> ADP + alpha-D-Glucose 6-phosphate (R01786, EC 2.7.1.1). Catalysed by hexokinase: Hex-A (105223186), 105224617, 105221945. Alternatively: alpha-D-Glucose + ADP <=> alpha-D-Glucose 6-phosphate + AMP (R09085, EC 2.7.1.147). Catalysed by ADP-dependent glucokinase: 105224725.
Step 2: alpha-D-Glucose 6-phosphate <=> D-Fructose 6-phosphate (R13199, EC 5.3.1.9). Catalysed by glucose-6-phosphate isomerase: Pgi (105228097).
Step 3: D-Fructose 6-phosphate => D-Fructose 1,6-bisphosphate. ATP + D-Fructose 6-phosphate <=> ADP + D-Fructose 1,6-bisphosphate (R00756, EC 2.7.1.11). Catalysed by 6-phosphofructokinase 1: Pfk (105227281), 105224618.
Step 4: D-Fructose 1,6-bisphosphate <=> Glycerone phosphate + D-Glyceraldehyde 3-phosphate (R01068, EC 4.1.2.13). Catalysed by fructose-bisphosphate aldolase, class I: 105222413, Ald1 (105222990), 125777471.
Step 5: Glycerone phosphate <=> D-Glyceraldehyde 3-phosphate. D-Glyceraldehyde 3-phosphate <=> Glycerone phosphate (R01015, EC 5.3.1.1). Catalysed by triosephosphate isomerase (TIM): Tpi (105231795).
Step 6: D-Glyceraldehyde 3-phosphate <=> 3-Phospho-D-glyceroyl phosphate. D-Glyceraldehyde 3-phosphate + Orthophosphate + NAD+ <=> 3-Phospho-D-glyceroyl phosphate + NADH + H+ (R01061, EC 1.2.1.12). Catalysed by glyceraldehyde 3-phosphate dehydrogenase (phosphorylating): Gapdh2 (105222960), 105228062, 105222232.
Step 7: 3-Phospho-D-glyceroyl phosphate <=> 3-Phospho-D-glycerate. ATP + 3-Phospho-D-glycerate <=> ADP + 3-Phospho-D-glyceroyl phosphate (R01512, EC 2.7.2.3). Catalysed by phosphoglycerate kinase: Pgk (105224404).
Step 8: 3-Phospho-D-glycerate <=> 2-Phospho-D-glycerate. 2-Phospho-D-glycerate <=> 3-Phospho-D-glycerate (R01518, EC 5.4.2.11). Catalysed by 2,3-bisphosphoglycerate-dependent phosphoglycerate mutase: 105233731, 105233732, 105225803.
Step 9: 2-Phospho-D-glycerate <=> Phosphoenolpyruvate. 2-Phospho-D-glycerate <=> Phosphoenolpyruvate + H2O (R00658, EC 4.2.1.11). Catalysed by enolase 1/2/3: Eno (105228768).
Step 10: Phosphoenolpyruvate => Pyruvate. ATP + Pyruvate <=> ADP + Phosphoenolpyruvate (R00200, EC 2.7.1.40). Catalysed by pyruvate kinase: 105223402, 105224646, 105225963, 105227572.

Reaction sequence 2:
Step 1: Oxaloacetate => Phosphoenolpyruvate. GTP + Oxaloacetate <=> GDP + Phosphoenolpyruvate + CO2 (R00431, EC 4.1.1.32). Catalysed by phosphoenolpyruvate carboxykinase (GTP): 105232182, Pepck1 (105232191). Alternatively: ITP + Oxaloacetate <=> IDP + Phosphoenolpyruvate + CO2 (R00726, EC 4.1.1.32). Catalysed by phosphoenolpyruvate carboxykinase (GTP): 105232182, Pepck1.
Step 2: Phosphoenolpyruvate <=> 2-Phospho-D-glycerate. Reaction R00658 (Eno), as in step 9 of reaction sequence 1.
Step 3: 2-Phospho-D-glycerate <=> 3-Phospho-D-glycerate. Reaction R01518 (105233731, 105233732, 105225803), as in step 8 of reaction sequence 1.
Step 4: 3-Phospho-D-glycerate <=> 3-Phospho-D-glyceroyl phosphate. Reaction R01512 (Pgk), as in step 7 of reaction sequence 1.
Step 5: 3-Phospho-D-glyceroyl phosphate <=> D-Glyceraldehyde 3-phosphate. Reaction R01061 (Gapdh2, 105228062, 105222232), as in step 6 of reaction sequence 1.
Step 6: D-Glyceraldehyde 3-phosphate <=> Glycerone phosphate. Reaction R01015 (Tpi), as in step 5 of reaction sequence 1.
Step 7: Glycerone phosphate + D-Glyceraldehyde 3-phosphate <=> D-Fructose 1,6-bisphosphate. Reaction R01068 (105222413, Ald1, 125777471), as in step 4 of reaction sequence 1.
Step 8: D-Fructose 1,6-bisphosphate => D-Fructose 6-phosphate. D-Fructose 1,6-bisphosphate + H2O <=> D-Fructose 6-phosphate + Orthophosphate (R00762, EC 3.1.3.11). Catalysed by fructose-1,6-bisphosphatase I: fbp (105232933).

Reaction sequence 3:
Step 1: Pyruvate + Thiamin diphosphate => 2-(alpha-Hydroxyethyl)thiamine diphosphate. Pyruvate + Thiamin diphosphate <=> 2-(alpha-Hydroxyethyl)thiamine diphosphate + CO2 (R00014, EC 1.2.4.1). Catalysed by pyruvate dehydrogenase E1 component subunit alpha: 105232199, 105232200; pyruvate dehydrogenase E1 component subunit beta: Pdhb (105225832).
Step 2: 2-(alpha-Hydroxyethyl)thiamine diphosphate + Enzyme N6-(lipoyl)lysine <=> [Dihydrolipoyllysine-residue acetyltransferase] S-acetyldihydrolipoyllysine + Thiamin diphosphate (R03270, EC 1.2.4.1). Catalysed by pyruvate dehydrogenase E1 component subunit alpha: 105232199, 105232200; pyruvate dehydrogenase E1 component subunit beta: Pdhb.
Step 3: [Dihydrolipoyllysine-residue acetyltransferase] S-acetyldihydrolipoyllysine <=> Acetyl-CoA + Enzyme N6-(dihydrolipoyl)lysine. Acetyl-CoA + Enzyme N6-(dihydrolipoyl)lysine <=> CoA + [Dihydrolipoyllysine-residue acetyltransferase] S-acetyldihydrolipoyllysine (R02569, EC 2.3.1.12). Catalysed by pyruvate dehydrogenase E2 component (dihydrolipoyllysine-residue acetyltransferase): 105228741.
- Alternative to steps 1-3: Pyruvate => Acetyl-CoA. Pyruvate + CoA + NAD+ <=> Acetyl-CoA + CO2 + NADH + H+ (R00209, EC 1.2.1.104). Catalysed by pyruvate dehydrogenase E1 component subunit alpha: 105232199, 105232200; pyruvate dehydrogenase E1 component subunit beta: Pdhb; dihydrolipoyl dehydrogenase: 105224030; pyruvate dehydrogenase E2 component (dihydrolipoyllysine-residue acetyltransferase): 105228741.
Step 4: Enzyme N6-(dihydrolipoyl)lysine <=> Enzyme N6-(lipoyl)lysine. Enzyme N6-(dihydrolipoyl)lysine + NAD+ <=> Enzyme N6-(lipoyl)lysine + NADH + H+ (R07618, EC 1.8.1.4). Catalysed by dihydrolipoyl dehydrogenase: 105224030.

Further reactions:
- alpha-D-Glucose <=> beta-D-Glucose (R01602, EC 5.1.3.3). Catalysed by aldose 1-epimerase: 105233441, 105222006.
- beta-D-Glucose => beta-D-Glucose 6-phosphate. ATP + beta-D-Glucose <=> ADP + beta-D-Glucose 6-phosphate (R01600, EC 2.7.1.1). Catalysed by hexokinase: Hex-A, 105224617, 105221945.
- beta-D-Glucose <=> beta-D-Glucose 6-phosphate. beta-D-Glucose + ADP <=> beta-D-Glucose 6-phosphate + AMP (R09086, EC 2.7.1.147). Catalysed by ADP-dependent glucokinase: 105224725.
- alpha-D-Glucose 6-phosphate => alpha-D-Glucose. alpha-D-Glucose 6-phosphate + H2O <=> alpha-D-Glucose + Orthophosphate (R01788, EC 3.1.3.9). Catalysed by glucose-6-phosphatase: G6P (105225676).
- alpha-D-Glucose 6-phosphate <=> beta-D-Glucose 6-phosphate (R02739, EC 5.3.1.9). Catalysed by glucose-6-phosphate isomerase: Pgi.
- alpha-D-Glucose 6-phosphate <=> beta-D-Fructose 6-phosphate (R02740, EC 5.3.1.9). Catalysed by glucose-6-phosphate isomerase: Pgi.
- 2,3-Bisphospho-D-glycerate => 2-Phospho-D-glycerate. 2,3-Bisphospho-D-glycerate + H2O <=> 2-Phospho-D-glycerate + Orthophosphate (R09532, EC 3.1.3.80). Catalysed by multiple inositol-polyphosphate phosphatase / 2,3-bisphosphoglycerate 3-phosphatase: Mipp1 (105233980).
- Acetate => Acetyl-CoA. ATP + Acetate + CoA <=> AMP + Diphosphate + Acetyl-CoA (R00235, EC 6.2.1.1). Catalysed by acetyl-CoA synthetase: AcCoAS (105227980).
- Acetaldehyde <=> Acetate. Acetaldehyde + NAD+ + H2O <=> Acetate + NADH + H+ (R00710, EC 1.2.1.3). Catalysed by aldehyde dehydrogenase (NAD+): 105224514, Aldh (105228363); aldehyde dehydrogenase family 7 member A1: Aldh7A1 (105232622).
- Acetaldehyde <=> Acetate. Acetaldehyde + NADP+ + H2O <=> Acetate + NADPH + H+ (R00711, EC 1.2.1.5). Catalysed by aldehyde dehydrogenase (NAD(P)+): Aldh-III (105228960).
- (S)-Lactate <=> Pyruvate. (S)-Lactate + NAD+ <=> Pyruvate + NADH + H+ (R00703, EC 1.1.1.27). Catalysed by L-lactate dehydrogenase: 105231405, 105231406.
- Ethanol <=> Acetaldehyde. Ethanol + NADP+ <=> Acetaldehyde + NADPH + H+ (R00746, EC 1.1.1.2). Catalysed by alcohol dehydrogenase (NADP+): 105224584, 105224585, 105224588.
- Ethanol <=> Acetaldehyde. Ethanol + NAD+ <=> Acetaldehyde + NADH + H+ (R00754, EC 1.1.1.1). Catalysed by alcohol dehydrogenase: 105232985, 105232983; S-(hydroxymethyl)glutathione dehydrogenase / alcohol dehydrogenase: Fdh (105230943).
- D-Glucose 1-phosphate <=> alpha-D-Glucose 6-phosphate (R00959, EC 5.4.2.2). Catalysed by phosphoglucomutase: 105222431, 105222432, Pgm1 (105229051).

This pathway is Glycolysis / Gluconeogenesis - Bactrocera dorsalis (oriental fruit fly).
KEGG pathway bdr00010
Class: Metabolism > Carbohydrate metabolism

Glycolysis is the process of converting glucose into pyruvate and generating small amounts of ATP (energy) and NADH (reducing power). It is a central pathway that produces important precursor metabolites: six-carbon compounds of glucose-6P and fructose-6P and three-carbon compounds of glycerone-P, glyceraldehyde-3P, glycerate-3P, phosphoenolpyruvate, and pyruvate. Acetyl-CoA, another important precursor metabolite, is produced by oxidative decarboxylation of pyruvate. When the enzyme genes of this pathway are examined in completely sequenced genomes, the reaction steps of three-carbon compounds from glycerone-P to pyruvate form a conserved core module, which is found in almost all organisms and which sometimes contains operon structures in bacterial genomes. Gluconeogenesis is a synthesis pathway of glucose from noncarbohydrate precursors. It is essentially a reversal of glycolysis with minor variations of alternative paths.

Modules complete in this genome:
- Glycolysis, core module involving three-carbon compounds (M00002)
- Gluconeogenesis, oxaloacetate => fructose-6P (M00003)
- Glycolysis (Embden-Meyerhof pathway), glucose => pyruvate (M00001)
- Pyruvate oxidation, pyruvate => acetyl-CoA (M00307)
